Pyrroloquinoline quinone biosynthesis in Acinetobacter baumannii AB0057

Class: Cofactor biosynthesis. Proteins placed by automatic annotation (unreviewed entries).

Other members. Genes: pqqA (AB57_05545, A0A7U3Y6Y0)
